A KEGG organism pathway
Organism: Methylophaga nitratireducenticrescens (Prokaryotes > Bacteria > other Gammaproteobacteria > Methylophaga)
The steps and any description are KEGG's general ones. This genome's genes are matched to them by orthology.

Reaction sequence 1 (genes listed for only part of it):
1. GTP => 2,5-Diamino-6-(5-phospho-D-ribosylamino)pyrimidin-4(3H)-one. GTP + 4 H2O <=> Formate + 2,5-Diamino-6-(5-phospho-D-ribosylamino)pyrimidin-4(3H)-one + 2 Orthophosphate (R00425, EC 3.5.4.25). Catalysed by 3,4-dihydroxy 2-butanone 4-phosphate synthase / GTP cyclohydrolase II: ribB (Q7A_2274).
2. 2,5-Diamino-6-(5-phospho-D-ribosylamino)pyrimidin-4(3H)-one => 5-Amino-6-(5'-phosphoribosylamino)uracil. 2,5-Diamino-6-(5-phospho-D-ribosylamino)pyrimidin-4(3H)-one + H2O <=> 5-Amino-6-(5'-phosphoribosylamino)uracil + Ammonia (R03459, EC 3.5.4.26). Catalysed by diaminohydroxyphosphoribosylaminopyrimidine deaminase / 5-amino-6-(5-phosphoribosylamino)uracil reductase: ribD (Q7A_2276).
3. 5-Amino-6-(5'-phosphoribosylamino)uracil => 5-Amino-6-(5'-phospho-D-ribitylamino)uracil. 5-Amino-6-(5'-phospho-D-ribitylamino)uracil + NADP+ <=> 5-Amino-6-(5'-phosphoribosylamino)uracil + NADPH + H+ (R03458, EC 1.1.1.193). Catalysed by diaminohydroxyphosphoribosylaminopyrimidine deaminase / 5-amino-6-(5-phosphoribosylamino)uracil reductase: ribD.
4. 5-Amino-6-(5'-phospho-D-ribitylamino)uracil => 5-Amino-6-(1-D-ribitylamino)uracil. Reaction R07280. No gene is listed for this step.
5. New starting compound: D-Ribulose 5-phosphate => L-3,4-Dihydroxybutan-2-one 4-phosphate. D-Ribulose 5-phosphate <=> L-3,4-Dihydroxybutan-2-one 4-phosphate + Formate (R07281, EC 4.1.99.12). Catalysed by 3,4-dihydroxy 2-butanone 4-phosphate synthase / GTP cyclohydrolase II: ribB.
6. 5-Amino-6-(1-D-ribitylamino)uracil + L-3,4-Dihydroxybutan-2-one 4-phosphate => 6,7-Dimethyl-8-(D-ribityl)lumazine. 5-Amino-6-(1-D-ribitylamino)uracil + L-3,4-Dihydroxybutan-2-one 4-phosphate <=> 6,7-Dimethyl-8-(D-ribityl)lumazine + 2 H2O + Orthophosphate (R04457, EC 2.5.1.78). Catalysed by 6,7-dimethyl-8-ribityllumazine synthase: Q7A_977.
7. 6,7-Dimethyl-8-(D-ribityl)lumazine => Riboflavin. 2 6,7-Dimethyl-8-(D-ribityl)lumazine <=> Riboflavin + 5-Amino-6-(1-D-ribitylamino)uracil (R00066, EC 2.5.1.9). Catalysed by riboflavin synthase: Q7A_2275.
8. Riboflavin => FMN. ATP + Riboflavin <=> ADP + FMN (R00549, EC 2.7.1.26). Catalysed by riboflavin kinase / FMN adenylyltransferase: ribF (Q7A_1175).
9. FMN => FAD. ATP + FMN <=> Diphosphate + FAD (R00161, EC 2.7.7.2). Catalysed by riboflavin kinase / FMN adenylyltransferase: ribF.

Further reactions:
Reduced FMN => Dimethylbenzimidazole. Reduced FMN + Oxygen <=> Dimethylbenzimidazole + D-Erythrose 4-phosphate + H2O (R09083, EC 1.13.11.79). Catalysed by 5,6-dimethylbenzimidazole synthase: bluB (Q7A_2235).
Dimethylallyl phosphate + Reduced FMN => Prenylated FMNH2. Dimethylallyl phosphate + Reduced FMN <=> Prenylated FMNH2 + Orthophosphate (R11225, EC 2.5.1.129). Catalysed by flavin prenyltransferase: Q7A_2348.
Dimethylallyl diphosphate => Dimethylallyl phosphate. Dimethylallyl diphosphate + H2O <=> Dimethylallyl phosphate + Orthophosphate (R12896, EC 3.6.1.-). Catalysed by ADP-ribose diphosphatase: nudF (Q7A_2066).

Name of this pathway: Riboflavin metabolism - Methylophaga nitratireducenticrescens
KEGG pathway mej00740
Class: Metabolism > Metabolism of cofactors and vitamins
